DTMP biosynthesis via salvage pathway in Urocitellus parryii

Class: Pyrimidine metabolism. Proteins placed by automatic annotation (unreviewed entries).

Sub-pathway: dTMP from thymine
Step 1 of 2: thymidine phosphorylase (EC 2.4.2.4); pyrimidine-nucleoside phosphorylase (EC 2.4.2.2). Genes: TYMP (A0A8D2GXA3)
  thymidine + phosphate = 2-deoxy-alpha-D-ribose 1-phosphate + thymine [RHEA:16037]
